MapMan bin: Protein homeostasis > ubiquitin-proteasome system > ubiquitin-fold protein conjugation > UFM conjugation > ubiquitin-fold protein (UFM)
Species: Malus domestica
Database: MapMan bin assignment (PLAZA 5.0)
Identifier: 19.2.2.6.1
Parent bin: Protein homeostasis > ubiquitin-proteasome system > ubiquitin-fold protein conjugation > UFM conjugation

Genes assigned to this bin (2):
- MD15G1356000
- MD08G1169400
